Pathway: Biosynthesis of siderophore group nonribosomal peptides - Thermohahella caldifontis
KEGG pathway tcd01053
Organism: Thermohahella caldifontis (Prokaryotes > Bacteria > other Gammaproteobacteria > Thermohahella)
Derived from the reference map by orthology, which does not show that the pathway is active here.
Only part of this genome's gene assignments is listed here.
Class: Metabolism > Metabolism of terpenoids and polyketides

Reactions
* Chorismate <=> Isochorismate (R01717, EC 5.4.4.2). Catalysed by menaquinone-specific isochorismate synthase: AAIA72_12100.
